Organism: Burkholderia seminalis. Proteins placed by automatic annotation (unreviewed entries).

Other members. Genes: shc (DT99_029900, A0A8A8DAK6), shc (DT99_030720, A0A8A8DGQ3)

Pathway: hopanoid biosynthesis (secondary metabolite biosynthesis) in Burkholderia seminalis.
